# Fructose and mannose metabolism - Puntigrus tetrazona (Sumatra barb)
KEGG pathway ptet00051
Organism: Puntigrus tetrazona (Sumatra barb) (Eukaryotes > Animals > Fishes > Cypriniformes)
The steps and any description are KEGG's general ones. This genome's genes are matched to them by orthology.
Class: Metabolism > Carbohydrate metabolism

GDP-Man biosynthesis, Man => GDP-Man (module M01015, complete in this genome)
1) D-Mannose => D-Mannose 6-phosphate. ATP + D-Mannose <=> ADP + D-Mannose 6-phosphate (R01326, EC 2.7.1.1). Catalysed by hexokinase: hk2 (122345156), hkdc1 (122356180), hk1 (122356181).
2) D-Mannose 6-phosphate <=> D-Mannose 1-phosphate (R01818, EC 5.4.2.8). Catalysed by phosphomannomutase: pmm1 (122330255), pmm2 (122346532).
3) D-Mannose 1-phosphate => GDP-mannose. GTP + D-Mannose 1-phosphate <=> Diphosphate + GDP-mannose (R00885, EC 2.7.7.13). Catalysed by mannose-1-phosphate guanylyltransferase: gmppb (122328082), 122346479, gmppaa (122352076).

Further reactions
D-Fructose 6-phosphate <=> D-Mannose 6-phosphate. D-Mannose 6-phosphate <=> D-Fructose 6-phosphate (R00772, EC 5.3.1.8). Catalysed by mannose-6-phosphate isomerase: mpi (122330747).
GDP-mannose => GDP-4-dehydro-6-deoxy-D-mannose. GDP-mannose <=> GDP-4-dehydro-6-deoxy-D-mannose + H2O (R00888, EC 4.2.1.47). Catalysed by GDPmannose 4,6-dehydratase: gmds (122325445).
D-Fructose => D-Fructose 6-phosphate. ATP + D-Fructose <=> ADP + D-Fructose 6-phosphate (R00760, EC 2.7.1.1). Catalysed by hexokinase: hk2, hkdc1, hk1.
D-Fructose 6-phosphate => D-Fructose 1,6-bisphosphate. ATP + D-Fructose 6-phosphate <=> ADP + D-Fructose 1,6-bisphosphate (R00756, EC 2.7.1.11). Catalysed by 6-phosphofructokinase 1: 122326497, pfkma (122329322), pfkpa (122329735), pfkla (122333104), pfkmb (122347133), 122354143, pfkpb (122362652).
D-Fructose 1,6-bisphosphate => D-Fructose 6-phosphate. D-Fructose 1,6-bisphosphate + H2O <=> D-Fructose 6-phosphate + Orthophosphate (R00762, EC 3.1.3.11). Catalysed by fructose-1,6-bisphosphatase I: fbp1b (122345498), fbp2 (122349147), fbp1a (122349148).
D-Fructose 1,6-bisphosphate <=> D-Glyceraldehyde 3-phosphate. D-Fructose 1,6-bisphosphate <=> Glycerone phosphate + D-Glyceraldehyde 3-phosphate (R01068, EC 4.1.2.13). Catalysed by fructose-bisphosphate aldolase, class I: aldocb (122326589), aldoab (122333417), aldoaa (122335812), 122357897, 122358024, aldoca (122358472).
D-Glyceraldehyde 3-phosphate <=> Glycerone phosphate (R01015, EC 5.3.1.1). Catalysed by triosephosphate isomerase (TIM): tpi1a (122323929), tpi1b (122360446).
beta-D-Fructose 2,6-bisphosphate => D-Fructose 6-phosphate. beta-D-Fructose 2,6-bisphosphate + H2O <=> D-Fructose 6-phosphate + Orthophosphate (R00763, EC 3.1.3.46). Catalysed by 6-phosphofructo-2-kinase / fructose-2,6-biphosphatase 3: pfkfb3 (122342886); fructose-2,6-bisphosphatase: tigara (122331219), tigarb (122342417); 6-phosphofructo-2-kinase / fructose-2,6-biphosphatase 1: si:dkey-96f10.1 (122328528), pfkfb1 (122328614); 6-phosphofructo-2-kinase / fructose-2,6-biphosphatase 2: pfkfb2a (122332715), pfkfb2b (122354446); 6-phosphofructo-2-kinase / fructose-2,6-biphosphatase 4: pfkfb4b (122346544), pfkfb4a (122353597).
D-Fructose => D-Fructose 1-phosphate. ATP + D-Fructose <=> ADP + D-Fructose 1-phosphate (R00866, EC 2.7.1.3). Catalysed by ketohexokinase: khk (122362349).
D-Fructose 1-phosphate <=> Glycerone phosphate + D-Glyceraldehyde (R02568, EC 4.1.2.13). Catalysed by fructose-bisphosphate aldolase, class I: aldocb, aldoab, aldoaa, 122357897, 122358024, aldoca.
D-Glyceraldehyde => D-Glyceraldehyde 3-phosphate. ATP + D-Glyceraldehyde <=> ADP + D-Glyceraldehyde 3-phosphate (R01059, EC 2.7.1.28). Catalysed by triose/dihydroxyacetone kinase / FAD-AMP lyase (cyclizing): tkfc (122348716).
beta-D-Fructose 2,6-bisphosphate => beta-D-Fructose 6-phosphate. beta-D-Fructose 2,6-bisphosphate + H2O <=> beta-D-Fructose 6-phosphate + Orthophosphate (R02731, EC 3.1.3.46). Catalysed by 6-phosphofructo-2-kinase / fructose-2,6-biphosphatase 3: pfkfb3; fructose-2,6-bisphosphatase: tigara, tigarb.
D-Sorbitol <=> D-Fructose. D-Sorbitol + NAD+ <=> D-Fructose + NADH + H+ (R00875, EC 1.1.1.14). Catalysed by L-iditol 2-dehydrogenase: sord (122347845).
D-Sorbitol <=> alpha-D-Glucose. D-Sorbitol + NADP+ <=> alpha-D-Glucose + NADPH + H+ (R01787, EC 1.1.1.21). Catalysed by aldehyde reductase: akr1b1.2 (122343224).
L-Fucose => L-Fucose 1-phosphate. ATP + L-Fucose <=> ADP + L-Fucose 1-phosphate (R03161, EC 2.7.1.52). Catalysed by fucokinase: 122330623.
L-Fucose 1-phosphate <=> GDP-L-fucose. GTP + L-Fucose 1-phosphate <=> Diphosphate + GDP-L-fucose (R01951, EC 2.7.7.30). Catalysed by fucose-1-phosphate guanylyltransferase: fpgt (122350491).
L-Fuconate => 2-Dehydro-3-deoxy-L-fuconate. L-Fuconate <=> 2-Dehydro-3-deoxy-L-fuconate + H2O (R03688, EC 4.2.1.68). Catalysed by L-fuconate dehydratase: enosf1 (122348952).
alpha-L-Fucopyranose <=> beta-L-Fucopyranose (R10764, EC 5.1.3.29). Catalysed by L-fucose mutarotase: fuom (122356769).

Modules complete in this genome
GDP-Man biosynthesis, Man => GDP-Man (M01015)
GDP-Man biosynthesis, Fru-6P => GDP-Man (M01000)
